# Amino acid metabolism > degradation > branched-chain amino acid > leucine > methylglutaconyl-CoA hydratase

Organism: Triticum turgidum
Source: MapMan bin assignment (PLAZA 5.0)

Genes assigned to this bin (4):
TRITD6Av1G155590, TRITD6Bv1G141540, TRITD6Bv1G141530, TRITD6Av1G155600

Identifier: 4.2.7.5.3
Parent bin: Amino acid metabolism > degradation > branched-chain amino acid > leucine
